Carbon fixation pathways in prokaryotes - Granulosicoccus antarcticus
KEGG pathway gai00720
Organism: Granulosicoccus antarcticus (Prokaryotes > Bacteria > other Gammaproteobacteria > Granulosicoccus)
Projected from a reference pathway through KEGG orthologs, so not all of it need apply to this organism.
Class: Metabolism > Energy metabolism

[Phosphate acetyltransferase-acetate kinase pathway, acetyl-CoA => acetate (module M00579, complete in this genome)]
1. Acetyl-CoA <=> Acetyl phosphate. Acetyl-CoA + Orthophosphate <=> CoA + Acetyl phosphate (R00230, EC 2.3.1.8). Catalysed by phosphate acetyltransferase: pta_1 (IMCC3135_00605), eutD (IMCC3135_19985), pta_2 (IMCC3135_23490).
2. Acetyl phosphate <=> Acetate. ATP + Acetate <=> ADP + Acetyl phosphate (R00315, EC 2.7.2.1). Catalysed by acetate kinase: pduW (IMCC3135_23495), ackA (IMCC3135_27330).

[Reductive citrate cycle (Arnon-Buchanan cycle) (module M00173, partly present)]
1. Acetyl-CoA => Pyruvate. Reaction R01196 or R10866. No gene is listed for this step.
2. Pyruvate => Phosphoenolpyruvate. ATP + Pyruvate + H2O <=> AMP + Phosphoenolpyruvate + Orthophosphate (R00199, EC 2.7.9.2). Catalysed by pyruvate, water dikinase: ppsA (IMCC3135_21340).
3. Phosphoenolpyruvate => Oxaloacetate. Reaction R00345. No gene is listed for this step.
Alternative to steps 2-3: Pyruvate => Oxaloacetate. ATP + Pyruvate + HCO3- <=> ADP + Orthophosphate + Oxaloacetate (R00344, EC 6.4.1.1). Catalysed by pyruvate carboxylase: cfiB (IMCC3135_13170).
4. Oxaloacetate => (S)-Malate. (S)-Malate + NAD+ <=> Oxaloacetate + NADH + H+ (R00342, EC 1.1.1.37). Catalysed by malate dehydrogenase: mdh_1 (IMCC3135_24095).
5. (S)-Malate <=> Fumarate. (S)-Malate <=> Fumarate + H2O (R01082, EC 4.2.1.2). Catalysed by fumarate hydratase, class I: fumB (IMCC3135_07920); fumarate hydratase, class II: fumC (IMCC3135_03905).
6. Fumarate <=> Succinate. Quinone + Succinate <=> Hydroquinone + Fumarate (R02164, EC 1.3.5.1). Catalysed by succinate dehydrogenase flavoprotein subunit: sdhA (IMCC3135_11430); succinate dehydrogenase iron-sulfur subunit: sdhB (IMCC3135_11425); succinate dehydrogenase cytochrome b subunit: sdhC (IMCC3135_11440); succinate dehydrogenase flavoprotein subunit: frdA (IMCC3135_13795); succinate dehydrogenase iron-sulfur subunit: frdB (IMCC3135_13810); succinate dehydrogenase subunit C: IMCC3135_13805.
7. Succinate => Succinyl-CoA. ATP + Succinate + CoA <=> ADP + Orthophosphate + Succinyl-CoA (R00405, EC 6.2.1.5). Catalysed by succinyl-CoA synthetase alpha subunit: sucD (IMCC3135_07140); succinyl-CoA synthetase beta subunit: sucC (IMCC3135_07145).
8. Succinyl-CoA => 2-Oxoglutarate. Reaction R01197. No gene is listed for this step.
9. 2-Oxoglutarate => Isocitrate. Isocitrate + NADP+ <=> 2-Oxoglutarate + CO2 + NADPH + H+ (R00267, EC 1.1.1.42). Catalysed by isocitrate dehydrogenase: icd_1 (IMCC3135_03335), icd_2 (IMCC3135_12190).
10. Isocitrate => cis-Aconitate. Isocitrate <=> cis-Aconitate + H2O (R01900, EC 4.2.1.3). Catalysed by aconitate hydratase 2 / 2-methylisocitrate dehydratase: acnB_1 (IMCC3135_24600), acnB_2 (IMCC3135_28235); aconitate hydratase A / 2-methylisocitrate dehydratase: acn (IMCC3135_03765).
11. cis-Aconitate => Citrate. Citrate <=> cis-Aconitate + H2O (R01325, EC 4.2.1.3). Catalysed by aconitate hydratase 2 / 2-methylisocitrate dehydratase: acnB_1, acnB_2; aconitate hydratase A / 2-methylisocitrate dehydratase: acn.
12. Citrate => (3S)-Citryl-CoA. Reaction R01322. No gene is listed for this step.
13. (3S)-Citryl-CoA => Oxaloacetate + Acetyl-CoA. Reaction R00354. No gene is listed for this step.

[Further reactions]
Acetyl-CoA => Malonyl-CoA. ATP + Acetyl-CoA + HCO3- <=> ADP + Orthophosphate + Malonyl-CoA (R00742, EC 6.4.1.2). Catalysed by acetyl-CoA carboxylase, biotin carboxylase subunit: accC (IMCC3135_06585); acetyl-CoA carboxylase carboxyl transferase subunit alpha: accA (IMCC3135_23820); acetyl-CoA carboxylase carboxyl transferase subunit beta: accD (IMCC3135_26380); acetyl-CoA carboxylase biotin carboxyl carrier protein: accB (IMCC3135_06580).
(R)-Methylmalonyl-CoA <=> Succinyl-CoA (R00833, EC 5.4.99.2). Catalysed by methylmalonyl-CoA mutase: mutB (IMCC3135_19530), scpA_1 (IMCC3135_19545).
2-Methylfumaryl-CoA <=> 3-Methylfumaryl-CoA (R09283, EC 5.4.1.3). Catalysed by 2-methylfumaryl-CoA isomerase: mct (IMCC3135_16905).
3-Methylfumaryl-CoA => (3S)-Citramalyl-CoA. 3-Methylfumaryl-CoA + H2O <=> (3S)-Citramalyl-CoA (R09282, EC 4.2.1.153). Catalysed by 3-methylfumaryl-CoA hydratase: meh (IMCC3135_16895).
Acetoacetyl-CoA => Acetyl-CoA. 2 Acetyl-CoA <=> CoA + Acetoacetyl-CoA (R00238, EC 2.3.1.16, 2.3.1.9). Catalysed by acetyl-CoA C-acetyltransferase: yhfS (IMCC3135_03545), phbA (IMCC3135_11750), fadA_1 (IMCC3135_15270), thlA (IMCC3135_16830), fadA_2 (IMCC3135_16880), bktB (IMCC3135_19255), IMCC3135_26600, fadI (IMCC3135_27260).
Formate + Tetrahydrofolate => 10-Formyltetrahydrofolate. Tetrahydrofolate + Formate + ATP <=> ADP + Orthophosphate + 10-Formyltetrahydrofolate (R00943, EC 6.3.4.3). Catalysed by formate--tetrahydrofolate ligase: fhs (IMCC3135_03600).
10-Formyltetrahydrofolate => 5,10-Methenyltetrahydrofolate. 5,10-Methenyltetrahydrofolate + H2O <=> 10-Formyltetrahydrofolate + H+ (R01655, EC 3.5.4.9). Catalysed by methylenetetrahydrofolate dehydrogenase (NADP+) / methenyltetrahydrofolate cyclohydrolase: folD (IMCC3135_11945).
5,10-Methenyltetrahydrofolate => 5,10-Methylenetetrahydrofolate. 5,10-Methylenetetrahydrofolate + NADP+ <=> 5,10-Methenyltetrahydrofolate + NADPH (R01220, EC 1.5.1.5). Catalysed by methylenetetrahydrofolate dehydrogenase (NADP+) / methenyltetrahydrofolate cyclohydrolase: folD.
5,10-Methylenetetrahydrofolate => 5-Methyltetrahydrofolate. 5-Methyltetrahydrofolate + NAD+ <=> 5,10-Methylenetetrahydrofolate + NADH + H+ (R07168, EC 1.5.1.54). Catalysed by methylenetetrahydrofolate reductase (NADH): metF (IMCC3135_22800), yitJ_1 (IMCC3135_27675).
Acetate => Acetyl-CoA. ATP + Acetate + CoA <=> AMP + Diphosphate + Acetyl-CoA (R00235, EC 6.2.1.1). Catalysed by acetyl-CoA synthetase: acsA_1 (IMCC3135_14885), acsA_3 (IMCC3135_26245).

[Modules complete in this genome]
Phosphate acetyltransferase-acetate kinase pathway, acetyl-CoA => acetate (M00579)
